CRISPR-Cas system in Simkaniaceae bacterium

Genome GCA_018399055.1 (Chlamydiota); 1 of 46 orthologous groups present.

- Csa3, CRISPR-associated protein Csa3, CARF domain (COG3415): KFB95_00315 (QVL55684.1, 80 aa), KFB95_01825 (QVL55969.1, 176 aa), KFB95_02800 (QVL56151.1, 176 aa), KFB95_03035 (QVL56191.1, 176 aa), KFB95_04080 (QVL56380.1, 122 aa), KFB95_04090 (QVL56382.1, 122 aa), KFB95_04600 (QVL56479.1, 176 aa), KFB95_06645 (QVL54992.1, 122 aa), KFB95_07630 (QVL55174.1, 408 aa), KFB95_09035 (QVL55436.1, 176 aa)
Not found in this genome: Cas3 (COG1203), Csm5 (COG1332), Cmr4 (COG1336), Csm3 (COG1337), Cas2 (COG1343), Cas10 (COG1353), Cmr1 (COG1367), Csm2 (COG1421), Cas4 (COG1468), Csx1 (COG1517), Cas1 (COG1518), Csm4 (COG1567), Cas6 (COG1583), Cmr6 (COG1604), Cas5 (COG1688), Cmr3 (COG1769), Cas7 (COG1857), Cas3 (COG2254), Cmr5 (COG3337), Cas9 (COG3513), Cas7 (COG3649), Csm6 (COG4006), Cas4 (COG4343), Cas6a (COG5551), Cas10d (COG5930), Cas12a (COG5931), Cas3f (COG5932), Cas5f (COG5933), Cas6e (COG5934), Cas6f (COG5935), Cas7f (COG5936), Cas8a4 (COG5937), Cas8b1 (COG5938), Cas8b2 (COG5939), Cas8b3 (COG5940), Cas8c (COG5941), Cas8e (COG5942), Cas8f (COG5943), Cas8g1 (COG5944), Csb1gr7 (COG5945), Csb5gr5 (COG5946), Csc1gr5 (COG5947), Csc2gr7 (COG5948), Cse2gr11 (COG5949), Csx10gr5 (COG5950)
